One subsystem of EMBL GEMs Alkalimonas amylolytica CGMCC 1 3430, a genome-scale metabolic model of Alkalimonas amylolytica CGMCC 1 3430: 21 reactions and 26 genes.
The model file names no subsystems; reactions are grouped by the subsystem or pathway that their identifiers have in BiGG, VMH, KEGG or MetaCyc, so a group may be only a fragment of its pathway.

- D-Glycerate 2-phosphate ⇌ H2O + Phosphoenolpyruvate in the cytosol. Enolase (EC 4.2.1.11), encoded by WP_091343491.1.
- ADP + H+ + Phosphoenolpyruvate → ATP + Pyruvate in the cytosol. Pyruvate kinase (EC 2.7.1.40), encoded by WP_091339725.1 or WP_091341108.1.
- CoA + NAD+ + Pyruvate → Acetyl-CoA + CO2 + NADH in the cytosol. Pyruvate dehydrogenase (EC 2.3.1.12), encoded by WP_091343570.1 and WP_091343572.1 and WP_091343574.1.
- ATP + H2O + Pyruvate → AMP + 2 H+ + Phosphoenolpyruvate + Phosphate in the cytosol. Phosphoenolpyruvate synthase (EC 2.7.9.2), encoded by WP_091345066.1.
- ATP + D-Glucose → ADP + D-Glucose 6-phosphate + H+ in the cytosol. Hexokinase (D-glucose:ATP) (EC 2.7.1.2), encoded by WP_091339712.1.
- D-Glucose 6-phosphate ⇌ D-Fructose 6-phosphate in the cytosol. Glucose-6-phosphate isomerase (EC 5.3.1.9), encoded by WP_091338043.1.
- D-Fructose 6-phosphate ⇌ Dihydroxyacetone + Glyceraldehyde 3-phosphate in the cytosol. Fructose 6-phosphate aldolase (EC 4.1.2), no gene assigned.
- D-Fructose 1,6-bisphosphate ⇌ Dihydroxyacetone phosphate + Glyceraldehyde 3-phosphate in the cytosol. Fructose-bisphosphate aldolase (EC 4.1.2.13), encoded by WP_091342273.1.
- Dihydroxyacetone phosphate ⇌ Glyceraldehyde 3-phosphate in the cytosol. Triose-phosphate isomerase (EC 5.3.1.1), encoded by WP_091342523.1.
- Glyceraldehyde 3-phosphate + NAD+ + Phosphate ⇌ 3-Phospho-D-glyceroyl phosphate + H+ + NADH in the cytosol. Glyceraldehyde-3-phosphate dehydrogenase (EC 1.2.1.59), encoded by WP_091339763.1 or WP_091343476.1 or WP_091345353.1.
- 3-Phospho-D-glyceroyl phosphate + H+ + NADPH → Glyceraldehyde 3-phosphate + NADP+ + Phosphate in the cytosol. Glyceraldehyde-3-phosphate dehydrogenase (NAD(P)+) (phosphorylating) (EC 1.2.1.59), encoded by WP_091343476.1.
- 3-Phospho-D-glycerate + ATP ⇌ 3-Phospho-D-glyceroyl phosphate + ADP in the cytosol. Phosphoglycerate kinase (EC 2.7.2.3), encoded by WP_091342275.1.
- ATP + D-Fructose 6-phosphate → ADP + D-Fructose 1,6-bisphosphate + H+ in the cytosol. Phosphofructokinase (EC 2.7.1.11), encoded by WP_091339730.1.
- D-Fructose 1,6-bisphosphate + H2O → D-Fructose 6-phosphate + Phosphate in the cytosol. Fructose-bisphosphatase (EC 3.1.3.11), encoded by WP_091338210.1.
- D-Glycerate 2-phosphate ⇌ 3-Phospho-D-glycerate in the cytosol. Phosphoglycerate mutase (EC 5.4.2.12), encoded by WP_091338930.1 or WP_091342346.1.
- Glycogen → Branching glycogen in the cytosol. 1,4-alpha-glucan branching enzyme (glycogen -> bglycogen) (EC 2.4.1.18), encoded by WP_091345357.1.
- Branching glycogen + Phosphate → D-Glucose 1-phosphate in the cytosol. Glycogen phosphorylase (EC 2.4.1.1), encoded by WP_091341221.1.
- ATP + D-Glucose 1-phosphate + H+ → ADPglucose + Diphosphate in the cytosol. Glucose-1-phosphate adenylyltransferase (EC 2.7.7.27), encoded by WP_091341043.1 or WP_091342308.1.
- ADPglucose → ADP + Glycogen + H+ in the cytosol. Glycogen synthase (ADPGlc) (EC 2.4.1.21), encoded by WP_091339880.1 or WP_091342231.1.
- Glycogen + Phosphate → D-Glucose 1-phosphate in the cytosol. Glycogen phosphorylase, encoded by WP_091341221.1 or WP_091345357.1.
- Branching glycogen → Glycogen in the cytosol. Glycogen debranching enzyme (bglycogen -> glycogen) (EC 2.4.1.18), encoded by WP_091345359.1.

Subsystem: Glycolysis / Gluconeogenesis